Organism: Medicago truncatula
Source: MapMan bin assignment (PLAZA 5.0)

Genes assigned to this bin (21):
Medtr1g023630, Medtr2g035230, Medtr2g082310, Medtr2g082340, Medtr2g082370, Medtr2g082400, Medtr4g065990, Medtr4g088150, Medtr4g097170, Medtr4g097175, Medtr5g029770, Medtr5g029820, Medtr7g013600, Medtr7g013610, Medtr7g059070, Medtr8g061940, Medtr8g063500, Medtr8g092720, Medtr8g092820, Medtr8g099430, Medtr8g103245

MapMan bin: Chromatin organisation > chromatin structure > DNA wrapping > histone (H3)
Identifier: 12.1.1.3
Parent bin: Chromatin organisation > chromatin structure > DNA wrapping
